3-deoxy-D-manno-octulosonate biosynthesis in Cyclobacterium xiamenense

Class: Carbohydrate biosynthesis. Proteins placed by automatic annotation (unreviewed entries).

Sub-pathway: 3-deoxy-D-manno-octulosonate from D-ribulose 5-phosphate
Step 2 of 3: 3-deoxy-8-phosphooctulonate synthase (EC 2.5.1.55). Genes: kdsA (SAMN05192553_103441, A0A1H6Y764)
  D-arabinose 5-phosphate + phosphoenolpyruvate + H2O = 3-deoxy-alpha-D-manno-2-octulosonate-8-phosphate + phosphate [RHEA:14053]
